L-lysine biosynthesis via AAA pathway in Halogranum rubrum

Class: Amino-acid biosynthesis. Proteins placed by automatic annotation (unreviewed entries).

Sub-pathway: L-lysine from L-alpha-aminoadipate (Thermus route)
Step 2 of 5: [amino-group carrier protein]-L-2-aminoadipate 6-kinase (EC 2.7.2.17); [amino-group carrier protein]-L-glutamate 6-kinase (EC 2.7.2.19). Genes: lysZ (SAMN04487950_3675, A0A1I4HFJ4)
  [amino-group carrier protein]-C-terminal-N-(1,4-dicarboxybutan-1-yl)-L-glutamine + ATP = [amino-group carrier protein]-C-terminal-N-(1-carboxy-5-phosphooxy-5-oxopentan-1-yl)-L-glutamine + ADP [RHEA:41944]
  [amino-group carrier protein]-C-terminal-gamma-(L-glutamyl)-L-glutamate + ATP = [amino-group carrier protein]-C-terminal-gamma-(5-phospho-L-glutamyl)-L-glutamate + ADP [RHEA:52632]
Step 3 of 5: [amino-group carrier protein]-6-phospho-L-2-aminoadipate reductase (EC 1.2.1.103); [amino-group carrier protein]-5-phospho-L-glutamate reductase (EC 1.2.1.106). Genes: lysY (SAMN04487950_3676, A0A1I4HFK6)
  [amino-group carrier protein]-C-terminal-N-(1-carboxy-5-oxopentan-1-yl)-L-glutamine + phosphate + NADP(+) = [amino-group carrier protein]-C-terminal-N-(1-carboxy-5-phosphooxy-5-oxopentan-1-yl)-L-glutamine + NADPH + H(+) [RHEA:41948]
  [amino-group carrier protein]-C-terminal-gamma-(L-glutamyl-5-semialdehyde)-L-glutamate + phosphate + NADP(+) = [amino-group carrier protein]-C-terminal-gamma-(5-phospho-L-glutamyl)-L-glutamate + NADPH + H(+) [RHEA:52668]
Step 4 of 5: [amino group carrier protein]-gamma-(L-lysyl)-L-glutamate aminotransferase (EC 2.6.1.118); [amino-group carrier protein]-gamma-(L-ornithyl)-L-glutamate aminotransferase (EC 2.6.1.124). Genes: lysJ (SAMN04487950_3674, A0A1I4HE04)
  [amino-group carrier protein]-C-terminal-gamma-(L-lysyl)-L-glutamate + 2-oxoglutarate = [amino-group carrier protein]-C-terminal-N-(1-carboxy-5-oxopentan-1-yl)-L-glutamine + L-glutamate [RHEA:41952]
  [amino-group carrier protein]-C-terminal-gamma-(L-ornithyl)-L-glutamate + 2-oxoglutarate = [amino-group carrier protein]-C-terminal-gamma-(L-glutamyl-5-semialdehyde)-L-glutamate + L-glutamate [RHEA:52672]
Step 5 of 5: [amino group carrier protein]-lysine hydrolase (EC 3.5.1.130); [amino group carrier protein]-ornithine hydrolase (EC 3.5.1.132). Genes: lysK (SAMN04487950_3673, A0A1I4HE75)
  [amino-group carrier protein]-C-terminal-gamma-(L-lysyl)-L-glutamate + H2O = [amino-group carrier protein]-C-terminal-L-glutamate + L-lysine [RHEA:48684]
  [amino-group carrier protein]-C-terminal-gamma-(L-ornithyl)-L-glutamate + H2O = [amino-group carrier protein]-C-terminal-L-glutamate + L-ornithine [RHEA:52676]
